Sphingolipid metabolism in Myripristis murdjan

Class: Lipid metabolism. Proteins placed by automatic annotation (unreviewed entries).

Member: sphingomyelin phosphodiesterase (EC 3.1.4.12). Genes: smpd3 (A0A667ZLN2)
  a sphingomyelin + H2O = phosphocholine + an N-acylsphing-4-enine + H(+) [RHEA:19253]
  an N-(acyl)-sphingosylphosphocholine + H2O = an N-acyl-sphingoid base + phosphocholine + H(+) [RHEA:45300]
  1-O-octadecyl-sn-glycero-3-phosphocholine + H2O = 1-O-octadecyl-sn-glycerol + phosphocholine + H(+) [RHEA:39923]
  a sphingosylphosphocholine + H2O = a sphingoid base + phosphocholine + H(+) [RHEA:45296]
  1-hexadecanoyl-sn-glycero-3-phosphocholine + H2O = 1-hexadecanoyl-sn-glycerol + phosphocholine + H(+) [RHEA:41119]
  N-(hexadecanoyl)-sphing-4-enine-1-phosphocholine + H2O = N-hexadecanoylsphing-4-enine + phosphocholine + H(+) [RHEA:45644]
  N-(15Z-tetracosenoyl)sphing-4-enine-1-phosphocholine + H2O = N-(15Z-tetracosenoyl)-sphing-4-enine + phosphocholine + H(+) [RHEA:45320]
  N-(tetracosanoyl)-sphing-4-enine-1-phosphocholine + H2O = N-tetracosanoyl-sphing-4-enine + phosphocholine + H(+) [RHEA:45324]
Member: sphingomyelin phosphodiesterase (EC 3.1.4.12). Genes: smpd5 (A0A668A825)
  a sphingomyelin + H2O = phosphocholine + an N-acylsphing-4-enine + H(+) [RHEA:19253]
  N-(hexadecanoyl)-sphing-4-enine-1-phosphocholine + H2O = N-hexadecanoylsphing-4-enine + phosphocholine + H(+) [RHEA:45644]
Member: ceramidase (EC 3.5.1.23). Genes: acer2 (A0A667W7T9), acer1 (A0A667X5Y5), ENSMMDG00005007220.1 (A0A667XFH1)
  an N-acylsphing-4-enine + H2O = sphing-4-enine + a fatty acid [RHEA:20856]
  N-(9Z-octadecenoyl)-sphing-4-enine + H2O = sphing-4-enine + (9Z)-octadecenoate [RHEA:41299]
  an N-acylsphinganine + H2O = sphinganine + a fatty acid [RHEA:33551]
Member. Genes: cers3a (A0A667WZK7), cers2b (A0A667X537), LOC115362110 (A0A667XU82), LOC115358110 (A0A667Y1C1), cers3b (A0A667YBV3), LOC115375648 (A0A667Z5Q5), cers2a (A0A667ZKC0), cers5 (A0A667ZYC3), cers6 (A0A668AQ69)
  sphinganine + octadecanoyl-CoA = N-(octadecanoyl)-sphinganine + CoA + H(+) [RHEA:36547]
Member. Genes: ugcg (A0A667YFK5)
  UDP-alpha-D-xylose + an N-acylsphing-4-enine = a beta-D-xylosyl-(1<->1')-N-acylsphing-4-enine + UDP + H(+) [RHEA:70243]
  N-(9Z-octadecenoyl)-sphing-4-enine + UDP-alpha-D-xylose = beta-D-xylosyl-(1<->1')-N-(9Z-octadecenoyl)-sphing-4-enine + UDP + H(+) [RHEA:70247]
Other members. Genes: sptssb (A0A667XNL6)
